Pathway: Novobiocin biosynthesis - Neisseria chenwenguii
KEGG pathway nei00401
Organism: Neisseria chenwenguii (Prokaryotes > Bacteria > Betaproteobacteria > Neisseria)
Genes are placed on KEGG's reference pathway by orthology. The organism may not use every step.
Class: Metabolism > Biosynthesis of other secondary metabolites

Reactions
L-Tyrosine <=> 3-(4-Hydroxyphenyl)pyruvate. L-Tyrosine + 2-Oxoglutarate <=> 3-(4-Hydroxyphenyl)pyruvate + L-Glutamate (R00734, EC 2.6.1.1, 2.6.1.57, 2.6.1.9). Catalysed by aspartate aminotransferase: BG910_02715; histidinol-phosphate aminotransferase: BG910_08490; aromatic-amino-acid transaminase: BG910_09080.
Prephenate => 3-(4-Hydroxyphenyl)pyruvate. Prephenate + NAD+ <=> 3-(4-Hydroxyphenyl)pyruvate + CO2 + NADH + H+ (R01728, EC 1.3.1.12). Catalysed by prephenate dehydrogenase: BG910_07150.
